Organism: Glycine max
Source: MapMan bin assignment (MapMan store resource 533)

Genes assigned to this bin (2):
- LOC100814132 (GPCR-type G protein 2)
- LOC100788295 (GPCR-type G protein 2)

MapMan bin: Phytohormone action > abscisic acid > perception and signalling > receptor activities > plasma membrane-localized receptor (GTG)
Identifier: 11.1.2.1.4
Parent bin: Phytohormone action > abscisic acid > perception and signalling > receptor activities
